Organism: Methanolobus zinderi DSM 21339, genome GCF_013388255.1 (Euryarchaeota); 1 of 12 orthologous groups of one pathway present.

- AtpE, FoF1-type ATP synthase, membrane subunit c/Archaeal/vacuolar-type H+-ATPase, subunit K (COG0636; EC 7.1.2.2): HWN40_RS09465 (WP_176965502.1, 80 aa)
Not found in this genome: AtpA (COG0056), AtpD (COG0055), AtpG (COG0224), AtpH (COG0712), AtpC (COG0355), AtpB (COG0356), AtpF (COG0711), AtpI (COG3312), AtpZ (COG5336), Atp1 (COG5756), AtpR (COG5757)

Pathway or system: FoF1-type ATP synthase.
